Organism: Oryza sativa Japonica Group
Source: MapMan bin assignment (MapMan store resource 541)

Genes assigned to this bin (2):
- LOC4352780 (single myb histone 6)
- LOC4324449 (single myb histone 2)

MapMan bin: Chromatin organisation > post-translational histone modification > histone methylation > lysine methylation > class-I histone methyltransferase activities > PRC2 histone methylation complex > associated protein factors > PRC2-recruiting factor (TRB)
Identifier: 12.3.1.1.2.1.2.1
Parent bin: Chromatin organisation > post-translational histone modification > histone methylation > lysine methylation > class-I histone methyltransferase activities > PRC2 histone methylation complex > associated protein factors
